One subsystem of Lactobacillus plantarum subsp. argentoratensis DSM 16365 (Tjmoutinho/Lactobacillus), a genome-scale metabolic model of Lactiplantibacillus argentoratensis DSM 16365: 4 reactions and 2 genes.
The model file names no subsystems; reactions are grouped by the subsystem or pathway that their identifiers have in BiGG, VMH, KEGG or MetaCyc, so a group may be only a fragment of its pathway.

1. rxn07875, EC 1.2.1.-, 1.2.1.86
   H2O + NAD + Geranial <-> NADH + 2 H+ + Geranic acid  (cytosol)
   Genes: 1423831_._3_._peg_._1542

2. 3-hydroxy-3-(4-methylpent-3-en-1-yl)glutaryl-CoA acetate-lyase (7-methyl-3-oxooct-6-enoyl-CoA-forming), EC 4.1.3.26, 4.1.3.4
   3-Hydroxy-3-(4-methylpent-3-en-1-yl)glutaryl-CoA <-> Acetate + 7-Methyl-3-oxo-6-octenoyl-CoA  (cytosol)
   Genes: 1423831_._3_._peg_._2443

3. rxn07876, EC 1.2.1.-
   H2O + NAD + (R)-(+)-Citronellal <-> NADH + 2 H+ + Citronellate  (cytosol)
   Genes: 1423831_._3_._peg_._1542

4. rxn07885, EC 1.2.1.-
   H2O + NAD + (S)-(-)-Citronellal <-> NADH + 2 H+ + Citronellate  (cytosol)
   Genes: 1423831_._3_._peg_._1542

Subsystem: Geraniol degradation